Valine, leucine and isoleucine degradation in Siansivirga zeaxanthinifaciens CC SAMT 1
Subsystem of EMBL GEMs Siansivirga zeaxanthinifaciens CC SAMT 1, a genome-scale metabolic model of Siansivirga zeaxanthinifaciens CC SAMT 1. It holds 5 reactions and 2 genes.
The model file names no subsystems; reactions are grouped by the subsystem or pathway that their identifiers have in BiGG, VMH, KEGG or MetaCyc, so a group may be only a fragment of its pathway.

- H2O + 2-Methylprop-2-enoyl-CoA => (S)-3-Hydroxyisobutyryl-CoA in the cytosol. 3-hydroxyacyl-CoA dehydratase (3-hydroxyisobutyryl-CoA) (mitochondria) (EC 4.2.1.17), no gene assigned.
- H2O + Trans-2-Methylbut-2-enoyl-CoA <=> (S)-3-Hydroxy-2-methylbutyryl-CoA in the cytosol. 2 Methylprop 2 enoyl CoA  2 Methylbut 2 enoyl CoA (EC 4.2.1.17), no gene assigned.
- Nicotinamide adenine dinucleotide + (S)-3-Hydroxy-2-methylbutyryl-CoA <=> H+ + Nicotinamide adenine dinucleotide - reduced + 2-Methyl-3-acetoacetyl-CoA in the cytosol. 3 hydroxyacyl CoA dehydrogenase  2 Methylacetoacetyl CoA (EC 1.1.1.35), encoded by WP_044638183.1.
- Coenzyme A + 2-Methyl-3-acetoacetyl-CoA => Acetyl-CoA + Propanoyl-CoA in the cytosol. 2-Methylacetyl-CoA thiolase (EC 2.3.1.9), encoded by WP_044638181.1.
- (S)-3-Methyl-2-oxopentanoate + Coenzyme A + Nicotinamide adenine dinucleotide => CO2 + Nicotinamide adenine dinucleotide - reduced + 2-Methylbutanoyl-CoA in the cytosol. 2-oxoisovalerate dehydrogenase (acylating; 3-methyl-2-oxopentanoate) (EC 1.2.1.25), no gene assigned.

Genes: WP_044638183.1, WP_044638181.1